AGORA2 Erysipelatoclostridium ramosum ERR2221231: Nucleotide salvage pathway
Organism: Erysipelatoclostridium ramosum ERR2221231
4 reactions and 3 genes.

- Adenine + 5-Phospho-alpha-D-ribose 1-diphosphate -> AMP + Diphosphate in the cytosol. Adenine Phosphoribosyltransferase (EC 2.4.2.7, 2.4.2.8), encoded by ERR2221231.contigs.RAST.CDS.1800. Rhea 16612; KEGG R00190; MetaNetX MNXR95482.
- Guanine + 5-Phospho-alpha-D-ribose 1-diphosphate -> GMP + Diphosphate in the cytosol. Guanine Phosphoribosyltransferase (EC 2.4.2.22, 2.4.2.7, 2.4.2.8), encoded by ERR2221231.contigs.RAST.CDS.2102. Rhea 25427; KEGG R01229; MetaNetX MNXR100409.
- Hypoxanthine + 5-Phospho-alpha-D-ribose 1-diphosphate -> IMP + Diphosphate in the cytosol. Hypoxanthine Phosphoribosyltransferase (Hypoxanthine) (EC 2.4.2.8), encoded by ERR2221231.contigs.RAST.CDS.2102. Rhea 17976; KEGG R01132; MetaNetX MNXR100752.
- 5-Phospho-alpha-D-ribose 1-diphosphate + uracil -> Diphosphate + UMP in the cytosol. uracil phosphoribosyltransferase (EC 2.4.2.9), encoded by ERR2221231.contigs.RAST.CDS.2892 and unknown gene. KEGG R00966; MetaNetX MNXR105142.